Oxidative phosphorylation in Luteimonas marina

Class: Energy metabolism. Proteins placed by automatic annotation (unreviewed entries).

Member: cytochrome-c oxidase (EC 7.1.1.9). Genes: ctaD (FQY83_05020, A0A5C5U8Y5), ccoN (FQY83_01280, A0A5C5UA79)
  4 Fe(II)-[cytochrome c] + O2 + 8 H(+)(in) = 4 Fe(III)-[cytochrome c] + 2 H2O + 4 H(+)(out) [RHEA:11436]
Other members. Genes: ccoP (FQY83_01265, A0A5C5UBM0)
